Organism: Stenotrophomonas tumulicola. Proteins placed by automatic annotation (unreviewed entries).

Member: cytochrome-c oxidase (EC 7.1.1.9). Genes: ctaD (H4O11_18650, A0A7W3IJ52)
  4 Fe(II)-[cytochrome c] + O2 + 8 H(+)(in) = 4 Fe(III)-[cytochrome c] + 2 H2O + 4 H(+)(out) [RHEA:11436]

Pathway: oxidative phosphorylation (energy metabolism) in Stenotrophomonas tumulicola.
